RNA processing > pre-RNA splicing > spliceosome-associated non-snRNP factor activities > SMU splicing factor complex
Manihot esculenta, MapMan bin assignment (MapMan store resource 540)

Identifier: 16.1.4.12
Parent bin: RNA processing > pre-RNA splicing > spliceosome-associated non-snRNP factor activities
Child terms with annotated genes: RNA processing > pre-RNA splicing > spliceosome-associated non-snRNP factor activities > SMU splicing factor complex > component SMU1 (1); RNA processing > pre-RNA splicing > spliceosome-associated non-snRNP factor activities > SMU splicing factor complex > component SMU2 (1)

RNA processing > pre-RNA splicing > spliceosome-associated non-snRNP factor activities > SMU splicing factor complex > component SMU1 (1):
LOC110625771

RNA processing > pre-RNA splicing > spliceosome-associated non-snRNP factor activities > SMU splicing factor complex > component SMU2 (1):
LOC110604011
